Organism: Rubrobacter xylanophilus DSM 9941. Proteins placed by automatic annotation (unreviewed entries).

Sub-pathway: ppGpp from GTP
Step 1 of 2: GTP diphosphokinase (EC 2.7.6.5). Genes: Rxyl_1338 (Q1AWC6)
  GTP + ATP = guanosine 3'-diphosphate 5'-triphosphate + AMP [RHEA:22088]

Pathway: ppGpp biosynthesis (purine metabolism) in Rubrobacter xylanophilus DSM 9941.
